# Cytokine-cytokine receptor interaction - Arvicola amphibius (Eurasian water vole)
KEGG pathway aamp04060
Organism: Arvicola amphibius (Eurasian water vole) (Eukaryotes > Animals > Mammals > Rodents)
Genes are placed on KEGG's reference pathway by orthology. The organism may not use every step.
Class: Environmental Information Processing > Signaling molecules and interaction

Cytokines are soluble extracellular proteins or glycoproteins that are crucial intercellular regulators and mobilizers of cells engaged in innate as well as adaptive inflammatory host defenses, cell growth, differentiation, cell death, angiogenesis, and development and repair processes aimed at the restoration of homeostasis. Cytokines are released by various cells in the body, usually in response to an activating stimulus, and they induce responses through binding to specific receptors on the cell surface of target cells. Cytokines can be grouped by structure into different families and their receptors can likewise be grouped.

## Interactions and regulation (reference wiring, genes placed by orthology)
Key: -> activation, -| inhibition, => induced expression, =| repressed expression, --- binding, -+- dissociation, ..> indirect effect, -/- lost interaction, ... state change.
Il6 -> the complex of Il6st + Il6r
119805874 [IFNA] group (119805874 [IFNA], 119805875 [IFNA], 119805877 [IFNA], 119805879 [IFNA], 119805881 [IFNA], 119805882 [IFNA], 119805887 [IFNA], 119805888 [IFNA], 119805889 [IFNA], 119805892 [IFNA], 119817047 [IFNA], 119817048 [IFNA], 119817051 [IFNA], 119817054 [IFNA], 119817055 [IFNA], 119817056 [IFNA], 119817057 [IFNA], 119817059 [IFNA], 119817275 [IFNA], 121677052 [IFNA], 121677053 [IFNA], 121677054 [IFNA]) -> the complex of Ifnar2 + Ifnar1
Tnf -> Tnfrsf1a; Tnfrsf1b
Ccl1 -> Ccr8; Ackr4
Ccl25 -> Ccr9; Ackr4
Ccl19 -> Ackr4; Ccr7
Ccl21 -> Ackr4; Ccr7
119812410 [CCL3]/119812946 [CCL3]/119812982 [CCL3] -> 119809618 [CCR5]
119812981 [CCL4]/119813081 [CCL4] -> 119809618 [CCR5]
119816212 [CXCL1_2_3]/119816216 [CXCL1_2_3] -> 119821970 [CXCR1]; 119821437 [CXCR2]
119805712 [CXCL5_6] -> 119821970 [CXCR1]; 119821437 [CXCR2]
Il2 -> the complex of Il2rg + Il2rb + Il2ra; the complex of Il2rg + Il2rb
Il4 -> the complex of Il4r + Il2rg
Il7 -> the complex of Il7r + Il2rg
Il11 -> the complex of Il11ra + Il6st
Il12a/Il12b -> the complex of Il12rb2 + Il12rb1
Il23a -> the complex of Il12rb1 + Il23r
Ifnb1/119817276 [IFNB] -> the complex of Ifnar2 + Ifnar1
Ifne -> the complex of Ifnar2 + Ifnar1
Ifng -> the complex of Ifngr2 + Ifngr1
Lta -> Tnfrsf1a; Tnfrsf1b; Ltbr; Tnfrsf14
Ltb -> Ltbr
Tnfsf14 -> Ltbr; Tnfrsf14
Faslg -> Fas
Tgfb1 is linked to the complex of Tgfbr1 + Tgfbr2 (relation type not given)
Tgfb2 is linked to the complex of Tgfbr1 + Tgfbr2 (relation type not given)
Tgfb3 is linked to the complex of Tgfbr1 + Tgfbr2 and the complex of Acvrl1 + Tgfbr2 (relation type not given)
Gdf15 is linked to Tgfbr2 (relation type not given)
Bmp2 -> the complex of Bmpr1a + Acvr2a; the complex of Bmpr1a + Acvr2b; the complex of Bmpr1a + Bmpr2; the complex of Acvr2a + Bmpr1b; the complex of Bmpr1b + Acvr2b; the complex of Bmpr2 + Bmpr1b
Bmp4 -> the complex of Bmpr1a + Acvr2a; the complex of Bmpr1a + Acvr2b; the complex of Bmpr1a + Bmpr2; the complex of Acvr2a + Bmpr1b; the complex of Bmpr1b + Acvr2b; the complex of Bmpr2 + Bmpr1b
Gdf5 -> the complex of Bmpr1a + Acvr2a; the complex of Bmpr1a + Acvr2b; the complex of Bmpr1a + Bmpr2; the complex of Acvr2a + Bmpr1b; the complex of Bmpr1b + Acvr2b; the complex of Bmpr2 + Bmpr1b
Gdf6 -> the complex of Bmpr1a + Acvr2a; the complex of Bmpr1a + Acvr2b; the complex of Bmpr1a + Bmpr2; the complex of Acvr2a + Bmpr1b; the complex of Bmpr1b + Acvr2b; the complex of Bmpr2 + Bmpr1b
Ccl17 -> Ccr4
Ccl22 -> Ccr4
Ccl5 -> Ccr4; 119809618 [CCR5]; 119809679 [CCR3]; 119810078 [CCR1]/119810084 [CCR1]
Ppbp -> 119821437 [CXCR2]
119802456 [PF4] -> Cxcr3
Cxcl9 -> Cxcr3
Cxcl10 -> Cxcr3
Cxcl11 -> Cxcr3
Il9 -> the complex of Il9r + Il2rg
Il21 -> the complex of Il21r + Il2rg
Il27/Ebi3 -> the complex of Il27ra + Il6st
Il1a -> the complex of Il1rap + Il1r1; Il1r2
Il1b -> the complex of Il1rap + Il1r1; Il1r2
Il1rn -> Il1r2
Il1rn -| the complex of Il1rap + Il1r1
Il36rn -> the complex of Il1rap + Il36r
Tnfsf15 -> Tnfrsf25
Tnfsf10 -> 119799946 [TNFRSF10A_B]
Gdf2 is linked to the complex of Acvrl1 + Acvr2a and the complex of Acvrl1 + Bmpr2 (relation type not given)
Bmp10 is linked to the complex of Acvrl1 + Acvr2a and the complex of Acvrl1 + Bmpr2 (relation type not given)
Inha is linked to Acvr2a and Acvr2b (relation type not given)
Bmp3 is linked to Acvr2b (relation type not given)
Gdf7 -> the complex of Bmpr1a + Acvr2a; the complex of Bmpr1a + Acvr2b; the complex of Bmpr1a + Bmpr2; the complex of Acvr2a + Bmpr1b; the complex of Bmpr1b + Acvr2b; the complex of Bmpr2 + Bmpr1b
Bmp15 -> the complex of Bmpr2 + Bmpr1b
119812410 [CCL3]/119812946 [CCL3]/119812982 [CCL3] -> 119810078 [CCR1]/119810084 [CCR1]
119812725 [CCL8] -> 119809618 [CCR5]; Ackr4; Ccr2; 119810078 [CCR1]/119810084 [CCR1]
119811676 [CCL9] -> 119810078 [CCR1]/119810084 [CCR1]
Cxcl13 -> Cxcr3; Cxcr5
Cxcl12 -> Cxcr4; Ackr3
Cxcl16 -> Cxcr6
Tslp -> the complex of 119805750 [TSLPR] + Il7r
Clcf1 -> the complex of Cntfr + Lifr + Il6st
Cntf -> the complex of Cntfr + Lifr + Il6st
Ctf1/119826709 [CTF2] -> the complex of Lifr + Il6st
Lif -> the complex of Lifr + Il6st
119820026 [IL36A] -> the complex of Il1rap + Il36r
Il36b -> the complex of Il1rap + Il36r
119819718 [IL36G] -> the complex of Il1rap + Il36r
Il38 -> the complex of Il1rap + Il36r
119810589 [IL18]/119810590 [IL18] -> the complex of Il18rap + Il18r1
Eda -> Edar
Eda -> Eda2r
Ngf -> Ngfr
Gdf10 is linked to the complex of Acvr1b + Acvr2a (relation type not given)
Gdf11 is linked to the complex of Tgfbr1 + Acvr2a, the complex of Tgfbr1 + Acvr2b, the complex of Acvr1b + Acvr2a and the complex of Acvr1b + Acvr2b (relation type not given)
119811675 [CCL6] -> 119810078 [CCR1]/119810084 [CCR1]; 119809679 [CCR3]; Ccr2
Il5 -> the complex of Il5ra + Csf2rb
Csf2 -> Csf2rb
Il4 -> Il4r; the complex of Il13ra1 + Il4r; the complex of Il4r + Il13ra2
Osm -> the complex of Lifr + Il6st
Osm -> the complex of Osmr + Il6st
Il17a -> the complex of Il17ra + Il17rc
Il33 -> the complex of Il33r + Il1rap
Tnfsf11 -> Tnfrsf11b; Tnfrsf11a
119811344 [TNFSF12] -> Tnfrsf12a
Cd70 -> Cd27
Tnfsf8 -> Tnfrsf8
Inhba is linked to the complex of Acvr1b + Acvr2a and the complex of Acvr1b + Acvr2b (relation type not given)
Inhbb is linked to the complex of Acvr1b + Acvr2a, the complex of Acvr1b + Acvr2b, the complex of Acvr1c + Acvr2a and the complex of Acvr1c + Acvr2b (relation type not given)
Gdf1 is linked to the complex of Acvr1b + Acvr2a, the complex of Acvr1b + Acvr2b, the complex of Acvr1c + Acvr2a and the complex of Acvr1c + Acvr2b (relation type not given)
Gdf3/119824285 [GDF3] is linked to the complex of Acvr1b + Acvr2a, the complex of Acvr1b + Acvr2b, the complex of Acvr1c + Acvr2a and the complex of Acvr1c + Acvr2b (relation type not given)
Nodal is linked to the complex of Acvr1b + Acvr2a, the complex of Acvr1b + Acvr2b, the complex of Acvr1c + Acvr2a and the complex of Acvr1c + Acvr2b (relation type not given)
Mstn -> the complex of Tgfbr1 + Acvr2b; the complex of Acvr1b + Acvr2b
Bmp5 -> the complex of Acvr2a + Acvr1; the complex of Acvr1 + Acvr2b; the complex of Bmpr2 + Acvr1; the complex of Bmpr1a + Acvr2a; the complex of Bmpr1a + Acvr2b; the complex of Bmpr1a + Bmpr2; the complex of Bmpr1b + Acvr2a; the complex of Bmpr1b + Acvr2b; the complex of Bmpr2 + Bmpr1b
Bmp6 -> the complex of Acvr2a + Acvr1; the complex of Acvr1 + Acvr2b; the complex of Bmpr2 + Acvr1; the complex of Bmpr1a + Acvr2a; the complex of Bmpr1a + Acvr2b; the complex of Bmpr1a + Bmpr2; the complex of Bmpr1b + Acvr2a; the complex of Bmpr1b + Acvr2b; the complex of Bmpr2 + Bmpr1b
Bmp7 -> the complex of Acvr2a + Acvr1; the complex of Acvr1 + Acvr2b; the complex of Bmpr2 + Acvr1; the complex of Bmpr1a + Acvr2a; the complex of Bmpr1a + Acvr2b; the complex of Bmpr1a + Bmpr2; the complex of Bmpr1b + Acvr2a; the complex of Bmpr1b + Acvr2b; the complex of Bmpr2 + Bmpr1b
Bmp8a/119817308 [BMP8] -> the complex of Acvr2a + Acvr1; the complex of Acvr1 + Acvr2b; the complex of Bmpr2 + Acvr1; the complex of Bmpr1a + Acvr2a; the complex of Bmpr1a + Acvr2b; the complex of Bmpr1a + Bmpr2; the complex of Bmpr1b + Acvr2a; the complex of Bmpr1b + Acvr2b; the complex of Bmpr2 + Bmpr1b
119812599 [CCL7] -> 119810078 [CCR1]/119810084 [CCR1]; 119809679 [CCR3]; Ccr2
119812596 [CCL2]/119812726 [CCL2] -> Ccr2
119812598 [CCL11] -> 119809679 [CCR3]
Ccl24 -> 119809679 [CCR3]
Ccl26 -> 119809679 [CCR3]
119828124 [XCL] -> Xcr1
Il13 -> the complex of Il13ra1 + Il4r; the complex of Il4r + Il13ra2; Il13ra1; Il13ra2
Il10 -> the complex of Il10rb + Il10ra
Il19 -> the complex of Il20ra + Il20rb
Il17f -> the complex of Il17ra + Il17rc
Il17b -> Il17rb
Il17c -> Il17re
Cd40lg -> Cd40
Tnfsf9 -> Tnfrsf9
Tnfsf4 -> Tnfrsf4
Tnfsf18 -> Tnfrsf18
Gdf9 is linked to the complex of Acvr1b + Bmpr2 (relation type not given)
119826712 [CCL27] -> Ccr2; 119809679 [CCR3]; Ccr10
Ccl28 -> 119809679 [CCR3]; Ccr10
Ccl20 -> Ccr6
Cx3cl1 -> Cx3cr1
Epo -> Epor
119811381 [GH] -> Ghr
119817109 [PRL]/119817110 [PRL]/119817986 [PRL] -> Prlr
Thpo -> Mpl
Il20 -> the complex of Il20ra + Il20rb; the complex of Il22ra1 + Il20rb
Il24 -> the complex of Il20ra + Il20rb; the complex of Il22ra1 + Il20rb
Il22 -> the complex of Il10rb + Il22ra1
Il25 -> the complex of Il17rb + Il17ra
Il16 -> Cd4
Tnfsf13 -> Tnfrsf17; Tnfrsf13b
Tnfsf13b -> Tnfrsf17; Tnfrsf13b; Tnfrsf13c
Amh is linked to the complex of Acvr1 + Amhr2 and the complex of Bmpr1a + Amhr2 (relation type not given)
Csf3 -> Csf3r
Lep -> Lepr
119820664 [IFNL2_3]/119821869 [IFNL2_3]/119821870 [IFNL2_3] -> the complex of Il10rb + Ifnlr1
Il34 -> Csf1r
Csf1 -> Csf1r

## Genes
Il24 (119799564): interleukin-24 [K22668]
Il17d (119799719): interleukin-17D [K05492]
Il25 (119799734): interleukin-25 [K05493]
Tnfrsf19 (119799817): LOW QUALITY PROTEIN: tumor necrosis factor receptor superfamily member 19 [K05155]
Cntf (119799894): ciliary neurotrophic factor [K05420]
119799946: tumor necrosis factor receptor superfamily member 10A/B [K04722]
Bmp4 (119800048): bone morphogenetic protein 4 isoform X1 [K04662]
Tnfsf11 (119800481): tumor necrosis factor ligand superfamily member 11 [K05473]
Il6r (119800734): interleukin-6 receptor subunit alpha isoform X1 [K05055]
Bmpr1b (119800949): bone morphogenetic protein receptor type-1B isoform X1 [K13578; EC 2.7.11.30]
Ngf (119801207): beta-nerve growth factor [K02582]
Csf1 (119801389): macrophage colony-stimulating factor 1 isoform X1 [K05453]
Il17c (119801618): interleukin-17C [K05491]
Cd70 (119801679): CD70 antigen [K05470]
Tnfsf14 (119801760): tumor necrosis factor ligand superfamily member 14 [K05477]
Cx3cl1 (119801983): fractalkine [K05508]
Il27ra (119802012): interleukin-27 receptor subunit alpha [K19598]
Il34 (119802035): interleukin-34 isoform X1 [K22633]
Ppbp (119802114): platelet basic protein [K10029]
Ccl17 (119802202): C-C motif chemokine 17 [K21083]
Ccl22 (119802346): C-C motif chemokine 22 [K21095]
119802456: platelet factor 4 [K05407]
Il16 (119802575): pro-interleukin-16 [K22628]
Il23a (119803217): interleukin-23 subunit alpha [K05426]
Inhbe (119803426): inhibin beta E chain [K22689]
Inhbc (119803595): LOW QUALITY PROTEIN: inhibin beta C chain [K22688]
Ifng (119803682): interferon gamma [K04687]
Gdf11 (119803695): growth/differentiation factor 11 [K22679]
Il22 (119803697): interleukin-22 [K05445]
Mstn (119803982): growth/differentiation factor 8 [K05497]
Bmpr2 (119804001): bone morphogenetic protein receptor type-2 [K04671; EC 2.7.11.30]
Bmp15 (119804142): bone morphogenetic protein 15 [K05498]
Cxcl13 (119804192): C-X-C motif chemokine 13 [K10032]
Eda (119804816): ectodysplasin-A isoform X1 [K05480]
Il13ra1 (119804836): interleukin-13 receptor subunit alpha-1 [K05076]
Fas (119804936): tumor necrosis factor receptor superfamily member 6 [K04390]
Il2rg (119804964): cytokine receptor common subunit gamma [K05070]
Cxcr3 (119805089): C-X-C chemokine receptor type 3 [K04188]
Il13ra2 (119805255): interleukin-13 receptor subunit alpha-2 [K05077]
Eda2r (119805318): tumor necrosis factor receptor superfamily member 27 [K05163]
Cd40lg (119805423): CD40 ligand [K03161]
119805712: C-X-C motif chemokine 5/6 [K05506]
119805750: thymic stromal-derived lymphopoietin receptor [K05078]
119805874: interferon alpha [K05414]
119805875: interferon alpha [K05414]
119805877: interferon alpha [K05414]
119805879: interferon alpha [K05414]
119805881: interferon alpha [K05414]
119805882: interferon alpha [K05414]
119805887: interferon alpha [K05414]
119805888: interferon alpha [K05414]
119805889: interferon alpha [K05414]
119805892: interferon alpha [K05414]
Amh (119805946): muellerian-inhibiting factor [K04665]
Gdf3 (119806244): growth/differentiation factor 3 [K22672]
Cxcl12 (119806470): stromal cell-derived factor 1 isoform X1 [K10031]
Il17rc (119806608): interleukin-17 receptor C isoform X1 [K05166]
Gdf7 (119806758): LOW QUALITY PROTEIN: growth/differentiation factor 7 [K20013]
Bmp10 (119806869): bone morphogenetic protein 10 [K22670]
Il17re (119807140): LOW QUALITY PROTEIN: interleukin-17 receptor E [K05168]
Il23r (119807259): interleukin-23 receptor [K05065]
Cd27 (119807740): CD27 antigen [K05144]
Ltbr (119807799): tumor necrosis factor receptor superfamily member 3 isoform X1 [K03159]
Cd4 (119807903): T-cell surface glycoprotein CD4 [K06454]
Tnfrsf1a (119808154): tumor necrosis factor receptor superfamily member 1A isoform X1 [K03158]
Il17ra (119808197): interleukin-17 receptor A [K05164]
Il12rb2 (119808236): interleukin-12 receptor subunit beta-2 [K05064]
Il6 (119808459): interleukin-6 [K05405]
Il5ra (119808465): interleukin-5 receptor subunit alpha [K05067]
Lep (119808481): leptin [K05424]
Ghr (119808721): growth hormone receptor isoform X1 [K05080]
Ccr8 (119808795): C-C chemokine receptor type 8 [K04183]
Il6st (119808804): interleukin-6 receptor subunit beta isoform X1 [K05060]
Lifr (119808913): LOW QUALITY PROTEIN: leukemia inhibitory factor receptor [K05058]
Cxcr6 (119808917): C-X-C chemokine receptor type 6 [K04191]
Osmr (119809568): oncostatin-M-specific receptor subunit beta [K05057]
119809618: C-C chemokine receptor type 5 [K04180]
119809679: C-C chemokine receptor type 3 [K04178]
Bmp5 (119809718): bone morphogenetic protein 5 [K04663]
Acvr2b (119809769): activin receptor type-2B isoform X1 [K13596; EC 2.7.11.30]
Ccr2 (119809805): C-C chemokine receptor type 2 [K04177]
Prlr (119809891): prolactin receptor isoform X1 [K05081]
Ccl28 (119809972): C-C motif chemokine 28 [K05513]
Il20rb (119810045): interleukin-20 receptor subunit beta [K05137]
Il7r (119810072): interleukin-7 receptor subunit alpha [K05072]
119810078: C-C chemokine receptor type 1 [K04176]
119810084: C-C chemokine receptor type 1 [K04176]
Osm (119810132): oncostatin-M [K05418]
Cx3cr1 (119810233): CX3C chemokine receptor 1 [K04192]
Il31ra (119810403): interleukin-31 receptor subunit alpha [K22630]
Epor (119810451): erythropoietin receptor [K05079]
Tgfbr2 (119810460): TGF-beta receptor type-2 isoform X1 [K04388; EC 2.7.11.30]
Ackr4 (119810513): atypical chemokine receptor 4 [K04186]
Cxcl10 (119810520): C-X-C motif chemokine 10 [K12671]
119810589: interleukin 18 [K05482]
119810590: interleukin 18 [K05482]
Cxcr5 (119810596): C-X-C chemokine receptor type 5 [K04190]
Il10ra (119810678): interleukin-10 receptor subunit alpha isoform X1 [K05134]
Ccr9 (119810787): C-C chemokine receptor type 9 [K04184]
Xcr1 (119810839): chemokine XC receptor 1 [K04193]
Ccr4 (119810842): C-C chemokine receptor type 4 [K04179]
Il12b (119811033): interleukin-12 subunit beta [K05425]
Il13 (119811061): interleukin-13 [K05435]
Gdf1 (119811105): embryonic growth/differentiation factor 1 [K05495]
Il4 (119811116): interleukin-4 [K05430]
119811344: tumor necrosis factor ligand superfamily member 12 [K05474]
Tnfsf13 (119811345): tumor necrosis factor ligand superfamily member 13 isoform X1 [K05475]
119811381: growth hormone [K05438]
Ccr10 (119811391): C-C chemokine receptor type 10 [K04185]
Csf3 (119811411): granulocyte colony-stimulating factor [K05423]
Ccl1 (119811440): C-C motif chemokine 1 [K05514]
Tnfrsf13b (119811471): tumor necrosis factor receptor superfamily member 13B [K05150]
Il5 (119811490): interleukin-5 [K05428]
Tnfrsf17 (119811560): tumor necrosis factor receptor superfamily member 17 [K05153]
119811675: C-C motif chemokine 6 [K05510]
119811676: C-C motif chemokine 9 [K22671]
Ccl5 (119811677): C-C motif chemokine 5 [K12499]
Tnfrsf12a (119811898): tumor necrosis factor receptor superfamily member 12A [K05149]
Cxcl16 (119812203): C-X-C motif chemokine 16 [K10035]
Gdf15 (119812288): growth/differentiation factor 15 [K05504]
Gdf9 (119812291): growth/differentiation factor 9 [K22673]
Ngfr (119812353): tumor necrosis factor receptor superfamily member 16 [K02583]
119812410: C-C motif chemokine 3 [K05408]
119812596: C-C motif chemokine 2 [K14624]
119812598: C-C motif chemokine 11 [K16597]
119812599: C-C motif chemokine 7 [K05509]
119812725: C-C motif chemokine 8 [K16596]
119812726: C-C motif chemokine 2 [K14624]
119812946: C-C motif chemokine 3 [K05408]
Ccr7 (119812975): C-C chemokine receptor type 7 [K04182]
119812981: C-C motif chemokine 4 [K12964]
119812982: C-C motif chemokine 3 [K05408]
Tnfsf13b (119813021): tumor necrosis factor ligand superfamily member 13B [K05476]
119813081: C-C motif chemokine 4 [K12964]
Il9r (119813384): interleukin-9 receptor isoform X1 [K05073]
Il12rb1 (119813538): LOW QUALITY PROTEIN: interleukin-12 receptor subunit beta-1 [K05063]
Tnfsf9 (119813675): tumor necrosis factor ligand superfamily member 9 [K05472]
Csf2 (119813689): granulocyte-macrophage colony-stimulating factor isoform X1 [K05427]
Il33 (119813962): interleukin-33 [K12967]
Il1a (119813991): interleukin-1 alpha [K04383]
Csf1r (119814133): macrophage colony-stimulating factor 1 receptor isoform X1 [K05090; EC 2.7.10.1]
119814257: interleukin 3 receptor alpha [K04737]
Il4r (119814441): interleukin-4 receptor subunit alpha [K05071]
Bmp2 (119814518): bone morphogenetic protein 2 isoform X1 [K21283]
Cd40 (119814659): tumor necrosis factor receptor superfamily member 5 [K03160]
Bmp7 (119814841): bone morphogenetic protein 7 [K16621]
Il1b (119814887): interleukin-1 beta [K04519]
Rell2 (119814943): RELT-like protein 2 [K26541]
Tslp (119815315): thymic stromal lymphopoietin [K05436]
Gdf5 (119815851): growth/differentiation factor 5 [K04664]
Il17b (119815892): interleukin-17B [K05490]
Ifne (119816041): interferon epsilon [K05442]
Ifnb1 (119816165): LOW QUALITY PROTEIN: interferon beta [K05415]
119816212: C-X-C motif chemokine 1/2/3 [K05505]
119816216: C-X-C motif chemokine 1/2/3 [K05505]
Bmp6 (119816323): bone morphogenetic protein 6 [K16620]
Inhba (119816394): LOW QUALITY PROTEIN: inhibin beta A chain [K04667]
Lepr (119816410): leptin receptor isoform X1 [K05062]
Il22ra1 (119816680): interleukin-22 receptor subunit alpha-1 [K05138]
Csf3r (119816863): granulocyte colony-stimulating factor receptor isoform X1 [K05061]
Tnfrsf25 (119816939): tumor necrosis factor receptor superfamily member 25 [K05160]
Cxcl9 (119817000): C-X-C motif chemokine 9 [K05416]
119817047: interferon alpha [K05414]
119817048: interferon alpha [K05414]
119817051: interferon alpha [K05414]
119817054: interferon alpha [K05414]
119817055: interferon alpha [K05414]
119817056: interferon alpha [K05414]
119817057: interferon alpha [K05414]
119817059: interferon alpha [K05414]
Il2ra (119817084): interleukin-2 receptor subunit alpha [K05068]
119817109: prolactin [K05439]
119817110: prolactin [K05439]
Il9 (119817135): interleukin-9 [K05432]
Tnfrsf8 (119817165): tumor necrosis factor receptor superfamily member 8 [K05145]
Ifnlr1 (119817183): interferon lambda receptor 1 [K05140]
119817275: interferon alpha [K05414]
119817276: interferon beta [K05415]
119817308: bone morphogenetic protein 8 [K16622]
Il15ra (119817423): interleukin-15 receptor subunit alpha isoform X1 [K05074]
Tnfsf15 (119817538): tumor necrosis factor ligand superfamily member 15 isoform X1 [K05478]
Mpl (119817635): thrombopoietin receptor isoform X1 [K05082]
Tnfrsf9 (119817669): tumor necrosis factor receptor superfamily member 9 isoform X1 [K05146]
Tnfsf8 (119817700): tumor necrosis factor ligand superfamily member 8 [K05471]
Tnfrsf18 (119817747): tumor necrosis factor receptor superfamily member 18 [K05154]
Tnfrsf14 (119817816): tumor necrosis factor receptor superfamily member 14 isoform X1 [K05152]
Tnfrsf1b (119817843): tumor necrosis factor receptor superfamily member 1B [K05141]
Bmp8a (119817859): bone morphogenetic protein 8A [K16622]
Tnfrsf4 (119817941): LOW QUALITY PROTEIN: tumor necrosis factor receptor superfamily member 4 [K05142]
119817986: prolactin [K05439]
Cxcl11 (119818312): C-X-C motif chemokine 11 [K12672]
Il38 (119818373): interleukin-1 family member 10 [K05488]
Acvr2a (119818383): activin receptor type-2A isoform X1 [K04670; EC 2.7.11.30]
Clcf1 (119818616): cardiotrophin-like cytokine factor 1 [K05421]
Rell1 (119818864): RELT-like protein 1 [K26541]
Il1rn (119818952): interleukin-1 receptor antagonist protein isoform X1 [K05481]
Acvr1 (119819021): activin receptor type-1 isoform X1 [K04675; EC 2.7.11.30]
Tgfb3 (119819138): transforming growth factor beta-3 proprotein [K13377]
Acvr1c (119819331): activin receptor type-1C isoform X1 [K13568; EC 2.7.11.30]
119819718: interleukin 36 gamma [K05487]
Il36rn (119819940): interleukin-36 receptor antagonist protein [K05483]
Il36b (119819985): interleukin-36 beta [K05486]
119820026: interleukin 36 alpha [K05484]
Ccr6 (119820251): LOW QUALITY PROTEIN: C-C chemokine receptor type 6 [K04181]
119820664: interferon lambda 2/3 [K22669]
Ackr3 (119821124): atypical chemokine receptor 3 [K04304]
Ifngr1 (119821190): interferon gamma receptor 1 [K05132]
Il21r (119821328): interleukin-21 receptor [K05075]
119821437: C-X-C chemokine receptor type 2 [K05050]
Tgfb1 (119821456): transforming growth factor beta-1 proprotein isoform X1 [K13375]
Ccl20 (119821522): C-C motif chemokine 20 isoform X1 [K14625]
Il20ra (119821607): interleukin-20 receptor subunit alpha [K05136]
Il11 (119821625): interleukin-11 [K05417]
Cxcl17 (119821858): C-X-C motif chemokine 17 [K22627]
119821869: interferon lambda 2/3 [K22669]
119821870: interferon lambda 2/3 [K22669]
119821970: C-X-C chemokine receptor type 1 [K04175]
Inha (119822002): inhibin alpha chain [K05500]
Il17f (119822160): interleukin-17F [K05494]
Il17a (119822211): interleukin-17A [K05489]
Il1r1 (119822271): interleukin-1 receptor type 1 isoform X1 [K04386]
Relt (119822395): tumor necrosis factor receptor superfamily member 19L [K05156]
Ltb (119822497): lymphotoxin-beta isoform X1 [K03157]
Tnf (119822506): tumor necrosis factor [K03156]
Lta (119822513): lymphotoxin-alpha [K05468]
Ebi3 (119822678): interleukin-27 subunit beta [K24476]
Acvrl1 (119822731): serine/threonine-protein kinase receptor R3 isoform X1 [K13594; EC 2.7.11.30]
Tnfrsf21 (119822935): tumor necrosis factor receptor superfamily member 21 [K05157]
Tnfrsf11b (119822991): tumor necrosis factor receptor superfamily member 11B [K05148]
Il2rb (119823009): interleukin-2 receptor subunit beta [K05069]
Acvr1b (119823040): activin receptor type-1B [K13567; EC 2.7.11.30]
Il18r1 (119823099): interleukin-18 receptor 1 [K05173]
Il18rap (119823270): interleukin 18 receptor accessory protein [K05174]
Csf2rb (119823378): cytokine receptor common subunit beta [K04738]
Amhr2 (119823477): anti-Muellerian hormone type-2 receptor isoform X1 [K04672; EC 2.7.11.30]
Il33r (119823553): interleukin-1 receptor-like 1 [K05171]
Il36r (119823762): interleukin-1 receptor-like 2 [K05172]
Il1r2 (119823882): interleukin-1 receptor type 2 [K04387]
Nodal (119823927): nodal homolog [K04666]
Edar (119823951): tumor necrosis factor receptor superfamily member EDAR [K05162]
Tnfrsf13c (119823993): tumor necrosis factor receptor superfamily member 13C [K05151]
Epo (119824181): erythropoietin isoform X1 [K05437]
119824285: growth differentiation factor 3 [K22672]
Ccl26 (119824488): C-C motif chemokine 26 [K21096]
Ifnar2 (119824686): interferon alpha/beta receptor 2 [K05131]
Bmp3 (119824993): bone morphogenetic protein 3 [K05496]
Il1rap (119825053): interleukin 1 receptor accessory protein [K04723]
Ccl25 (119825339): C-C motif chemokine 25 isoform X1 [K13072]
Lif (119825362): leukemia inhibitory factor [K05419]
Ifngr2 (119825404): interferon gamma receptor 2 [K05133]
Ifnar1 (119825470): interferon alpha/beta receptor 1 [K05130]
Ccl24 (119825511): C-C motif chemokine 24 [K21097]
Thpo (119825722): thrombopoietin isoform X1 [K06854]
Il10rb (119825747): interleukin-10 receptor subunit beta [K05135]
Gdf6 (119825895): growth/differentiation factor 6 [K20012]
Il2 (119825919): interleukin-2 [K05429]
Il21 (119826008): interleukin-21 [K05434]
Tgfbr1 (119826264): TGF-beta receptor type-1 isoform X1 [K04674; EC 2.7.11.30]
Il27 (119826351): LOW QUALITY PROTEIN: interleukin-27 subunit alpha [K22629]
Tnfsf10 (119826387): tumor necrosis factor ligand superfamily member 10 [K04721]
Cntfr (119826408): ciliary neurotrophic factor receptor subunit alpha [K05059]
Il7 (119826635): interleukin-7 isoform X1 [K05431]
Ccl21 (119826653): C-C motif chemokine 21 [K16062]
Il11ra (119826707): interleukin-11 receptor subunit alpha isoform X1 [K05056]
119826709: cardiotrophin 2 [K24382]
119826712: C-C motif chemokine 27 [K16598]
Il12a (119826750): interleukin-12 subunit alpha [K05406]
Ccl19 (119826769): C-C motif chemokine 19 [K05512]
Il19 (119827008): interleukin-19 [K05444]
Tnfsf4 (119827013): tumor necrosis factor ligand superfamily member 4 [K05469]
Ctf1 (119827035): cardiotrophin-1 isoform X1 [K05422]
Tnfsf18 (119827125): tumor necrosis factor ligand superfamily member 18 [K05479]
Il20 (119827162): interleukin-20 [K22667]
Il17rb (119827245): interleukin-17 receptor B [K05165]
Tgfb2 (119827432): transforming growth factor beta-2 proprotein isoform X1 [K13376]
Gdf10 (119827516): growth/differentiation factor 10 [K22674]
Bmpr1a (119827530): bone morphogenetic protein receptor type-1A [K04673; EC 2.7.11.30]
Cxcr4 (119827638): C-X-C chemokine receptor type 4 [K04189]
Inhbb (119827721): inhibin beta B chain [K22687]
Il10 (119827837): interleukin-10 [K05443]
Faslg (119827881): tumor necrosis factor ligand superfamily member 6 [K04389]
Gdf2 (119828045): growth/differentiation factor 2 [K05503]
Tnfrsf11a (119828067): tumor necrosis factor receptor superfamily member 11A isoform X1 [K05147]
119828124: C motif chemokine [K05507]
121677052: interferon alpha [K05414]
121677053: interferon alpha [K05414]
121677054: interferon alpha [K05414]
